Organism: Rarobacter incanus. Proteins placed by automatic annotation (unreviewed entries).

Sub-pathway: iminoaspartate from L-aspartate (oxidase route)
Step 1 of 1: L-aspartate oxidase (EC 1.4.3.16). Genes: FB389_1025 (A0A542SP65)
  L-aspartate + O2 = iminosuccinate + H2O2 [RHEA:25876]

Sub-pathway: nicotinate D-ribonucleotide from nicotinate
Step 1 of 1: nicotinate phosphoribosyltransferase (EC 6.3.4.21). Genes: FB389_2011 (A0A542SRP2)
  5-phospho-alpha-D-ribose 1-diphosphate + nicotinate + ATP + H2O = nicotinate beta-D-ribonucleotide + ADP + phosphate + diphosphate [RHEA:36163]

Sub-pathway: quinolinate from iminoaspartate
Step 1 of 1: quinolinate synthase (EC 2.5.1.72). Genes: nadA (FB389_0479, A0A542SMI5)
  iminosuccinate + dihydroxyacetone phosphate = quinolinate + phosphate + 2 H2O + H(+) [RHEA:25888]

Sub-pathway: nicotinate D-ribonucleotide from quinolinate
Step 1 of 1: nicotinate-nucleotide diphosphorylase (carboxylating) (EC 2.4.2.19). Genes: FB389_1024 (A0A542SNZ0)
  nicotinate beta-D-ribonucleotide + CO2 + diphosphate = quinolinate + 5-phospho-alpha-D-ribose 1-diphosphate + 2 H(+) [RHEA:12733]

Sub-pathway: deamido-NAD(+) from nicotinate D-ribonucleotide
Step 1 of 1: nicotinate-nucleotide adenylyltransferase (EC 2.7.7.18). Genes: nadD (FB389_0678, A0A542SN24)
  nicotinate beta-D-ribonucleotide + ATP + H(+) = deamido-NAD(+) + diphosphate [RHEA:22860]

Sub-pathway: NAD(+) from deamido-NAD(+) (L-Gln route)
Step 1 of 1: NAD(+) synthase (glutamine-hydrolyzing) (EC 6.3.5.1). Genes: nadE (FB389_0503, A0A542SML3)
  deamido-NAD(+) + L-glutamine + ATP + H2O = L-glutamate + AMP + diphosphate + NAD(+) + H(+) [RHEA:24384]

Pathway: NAD(+) biosynthesis (cofactor biosynthesis) in Rarobacter incanus.
